DNA replication in Porcisia hertigi

Class: Genetic information processing. Proteins placed by automatic annotation (unreviewed entries).

Member: ribonucleoside-diphosphate reductase (EC 1.17.4.1). Genes: JKF63_03509 (A0A836HWM9)
  a 2'-deoxyribonucleoside 5'-diphosphate + [thioredoxin]-disulfide + H2O = a ribonucleoside 5'-diphosphate + [thioredoxin]-dithiol [RHEA:23252]
